protein O-mannosylation I (yeast) in Chlorella ohadii
Subsystem of Chlorella Ohadii GEM (fayazsoleymani/c_ohadii_GEM), a genome-scale metabolic model of Chlorella ohadii. It holds 3 reactions and 2 genes.

reaction | equation | compartment | EC | gene rule | PMID
RXN3O-9783: alpha-D-mannosyl-[protein] alpha-1,2 mannosyltransferase | O-D-MANNOSYL-PROTEIN + GDP-alpha-D-mannose → Man-12-Man-Proteins + H+ + GDP | endoplasmicReticulum | - | KAI7840505.1 | -
RXN-19015: alpha-D-mannosyl-(1,2)-alpha-D-mannosyl-[protein] alpha-1,2 mannosyltransferase | Man-12-Man-Proteins + GDP-alpha-D-mannose → Man-12-Man-12-Man-Proteins + H+ + GDP | endoplasmicReticulum | - | KAI7840505.1 | -
2.4.1.83-RXN: dolichyl-phosphate mannose synthase;dolichol phosphate mannose synthase;dolichyl-phosphate beta-D-mannosyltransferase | DOLICHOLP + GDP-alpha-D-mannose → CPD-171 + GDP | endoplasmicReticulum | 2.4.1.83 | KAI7843431.1 | -